Putrescine degradation in Esox lucius

Class: Amine and polyamine degradation. Proteins placed by automatic annotation (unreviewed entries).

Sub-pathway: N-acetylputrescine from putrescine
Step 1 of 1: diamine N-acetyltransferase (EC 2.3.1.57). Genes: SAT1 (C1BWQ1)
  an alkane-alpha,omega-diamine + acetyl-CoA = an N-acetylalkane-alpha,omega-diamine + CoA + H(+) [RHEA:11116]
  spermidine + acetyl-CoA = N(1)-acetylspermidine + CoA + H(+) [RHEA:28150]
  spermine + acetyl-CoA = N(1)-acetylspermine + CoA + H(+) [RHEA:33099]
Step 1 of 1: diamine N-acetyltransferase (EC 2.3.1.57). Genes: SAT1 (A0A3P8Y781), ENSELUG00000021271.3 (A0A3P8Z0E4)
  an alkane-alpha,omega-diamine + acetyl-CoA = an N-acetylalkane-alpha,omega-diamine + CoA + H(+) [RHEA:11116]
  spermine + acetyl-CoA = N(1)-acetylspermine + CoA + H(+) [RHEA:33099]
  spermidine + acetyl-CoA = N(1)-acetylspermidine + CoA + H(+) [RHEA:28150]
